Pathway: Cyanoamino acid metabolism - Roseovarius sp. AK1035
KEGG pathway rok00460
Organism: Roseovarius sp. AK1035 (Prokaryotes > Bacteria > Alphaproteobacteria > Roseovarius)
Projected from a reference pathway through KEGG orthologs, so not all of it need apply to this organism.
Class: Metabolism > Metabolism of other amino acids

Reactions:
L-Asparagine => L-Aspartate. L-Asparagine + H2O <=> L-Aspartate + Ammonia (R00485, EC 3.5.1.1). Catalysed by L-asparaginase: RAK1035_2764.
3-Cyano-L-alanine => gamma-Glutamyl-beta-cyanoalanine. 3-Cyano-L-alanine + L-Glutamate <=> gamma-Glutamyl-beta-cyanoalanine + H2O (R03970, EC 2.3.2.2). Catalysed by gamma-glutamyltranspeptidase / glutathione hydrolase: RAK1035_1530, RAK1035_1983.
3-Aminopropiononitrile => gamma-Glutamyl-beta-aminopropiononitrile. 3-Aminopropiononitrile + L-Glutamate <=> gamma-Glutamyl-beta-aminopropiononitrile + H2O (R03971, EC 2.3.2.2). Catalysed by gamma-glutamyltranspeptidase / glutathione hydrolase: RAK1035_1530, RAK1035_1983.
Glycine <=> L-Serine. 5,10-Methylenetetrahydrofolate + Glycine + H2O <=> Tetrahydrofolate + L-Serine (R00945, EC 2.1.2.1). Catalysed by glycine hydroxymethyltransferase: RAK1035_0118, RAK1035_2660.
